AGORA2 Lachnospiraceae nov ERR1022289: Fatty acid synthesis
Organism: Lachnospiraceae nov ERR1022289
87 reactions and 6 genes.
Reactions are grouped by the subsystem they have in other AGORA2 strains.

reaction | equation | compartment | EC | gene rule | PMID
3OAS100: 3-oxoacyl-[acyl-carrier-protein] synthase (n-C10:0) | H+ + Malonyl-[acyl-carrier protein] + Octanoyl-ACP (n-C8:0ACP) -> 3-Oxodecanoyl-[acyl-carrier protein] + acyl carrier protein + CO2 | cytoplasm | 2.3.1.41 | ERR1022289.contigs.RAST.CDS.313 and ERR1022289.contigs.RAST.CDS.318 | -
3OAR100: 3-oxoacyl-[acyl-carrier-protein] reductase (n-C10:0) | 3-Oxodecanoyl-[acyl-carrier protein] + H+ + NADPH <-> (R)-3-Hydroxydecanoyl-[acyl-carrier protein] + NADP+ | cytoplasm | 1.1.1.100 | ERR1022289.contigs.RAST.CDS.317 or ERR1022289.contigs.RAST.CDS.1425 or ERR1022289.contigs.RAST.CDS.3409 | -
3OAS10M11: 10-methyl-undecanoyl-ACPmalonyl-[acyl-carrier-protein] C-acyltransferase (decarboxylating) | 10-methyl-undecanoyl-ACP + H+ + Malonyl-[acyl-carrier protein] -> 12-methyl-3-oxo-tridecanoyl-ACP + acyl carrier protein + CO2 | cytoplasm | 2.3.1.41 | ERR1022289.contigs.RAST.CDS.318 and ERR1022289.contigs.RAST.CDS.313 | -
3OAR12M13: 12-methyl-3-oxo-tridecanoyl-ACPNADP+ oxidoreductase | 12-methyl-3-oxo-tridecanoyl-ACP + H+ + NADPH <-> 12-methyl-3-hydroxy-tridecanoyl-ACP + NADP+ | cytoplasm | 1.1.1.100 | ERR1022289.contigs.RAST.CDS.3409 or ERR1022289.contigs.RAST.CDS.1425 or ERR1022289.contigs.RAST.CDS.317 | -
3OAS120: 3-oxoacyl-[acyl-carrier-protein] synthase (n-C12:0) | Decanoyl-ACP (n-C10:0ACP) + H+ + Malonyl-[acyl-carrier protein] -> 3-Oxododecanoyl-[acyl-carrier protein] + acyl carrier protein + CO2 | cytoplasm | 2.3.1.41 | ERR1022289.contigs.RAST.CDS.318 and ERR1022289.contigs.RAST.CDS.313 | -
3OAR120: 3-oxoacyl-[acyl-carrier-protein] reductase (n-C12:0) | 3-Oxododecanoyl-[acyl-carrier protein] + H+ + NADPH <-> (R)-3-Hydroxydodecanoyl-[acyl-carrier protein] + NADP+ | cytoplasm | 1.1.1.100 | ERR1022289.contigs.RAST.CDS.3409 or ERR1022289.contigs.RAST.CDS.1425 or ERR1022289.contigs.RAST.CDS.317 | -
3OAS12M13: 12-methyl-tridecanoyl-ACPmalonyl-[acyl-carrier-protein] C-acyltransferase (decarboxylating) | 12-methyl-tridecanoyl-ACP + H+ + Malonyl-[acyl-carrier protein] -> 14-methyl-3-oxo-pentadecanoyl-ACP + acyl carrier protein + CO2 | cytoplasm | 2.3.1.41 | ERR1022289.contigs.RAST.CDS.318 and ERR1022289.contigs.RAST.CDS.313 | -
3OAR14M15: 14-methyl-3-oxo-pentadecanoyl-ACPNADP+ oxidoreductase | 14-methyl-3-oxo-pentadecanoyl-ACP + H+ + NADPH <-> 14-methyl-3-hydroxy-pentadecanoyl-ACP + NADP+ | cytoplasm | 1.1.1.100 | ERR1022289.contigs.RAST.CDS.317 or ERR1022289.contigs.RAST.CDS.1425 or ERR1022289.contigs.RAST.CDS.3409 | -
3OAS140: 3-oxoacyl-[acyl-carrier-protein] synthase (n-C14:0) | Dodecanoyl-ACP (n-C12:0ACP) + H+ + Malonyl-[acyl-carrier protein] -> 3-Oxotetradecanoyl-[acyl-carrier protein] + acyl carrier protein + CO2 | cytoplasm | 2.3.1.41 | ERR1022289.contigs.RAST.CDS.313 and ERR1022289.contigs.RAST.CDS.318 | -
3OAR140: 3-oxoacyl-[acyl-carrier-protein] reductase (n-C14:0) | 3-Oxotetradecanoyl-[acyl-carrier protein] + H+ + NADPH <-> (R)-3-Hydroxytetradecanoyl-[acyl-carrier protein] + NADP+ | cytoplasm | 1.1.1.100 | ERR1022289.contigs.RAST.CDS.317 or ERR1022289.contigs.RAST.CDS.3409 or ERR1022289.contigs.RAST.CDS.1425 | -
3OAS160: 3-oxoacyl-[acyl-carrier-protein] synthase (n-C16:0) | H+ + Malonyl-[acyl-carrier protein] + Myristoyl-ACP (n-C14:0ACP) -> 3-Oxohexadecanoyl-[acyl-carrier protein] + acyl carrier protein + CO2 | cytoplasm | 2.3.1.41 | ERR1022289.contigs.RAST.CDS.313 and ERR1022289.contigs.RAST.CDS.318 | -
3OAR160: 3-oxoacyl-[acyl-carrier-protein] reductase (n-C16:0) | 3-Oxohexadecanoyl-[acyl-carrier protein] + H+ + NADPH <-> R-3-hydroxypalmitoyl-[acyl-carrier protein] + NADP+ | cytoplasm | 1.1.1.100 | ERR1022289.contigs.RAST.CDS.317 or ERR1022289.contigs.RAST.CDS.3409 or ERR1022289.contigs.RAST.CDS.1425 | -
3OAS180: 3-oxoacyl-[acyl-carrier-protein] synthase (n-C18:0) | H+ + Malonyl-[acyl-carrier protein] + Palmitoyl-ACP (n-C16:0ACP) -> 3-Oxooctadecanoyl-[acyl-carrier protein] + acyl carrier protein + CO2 | cytoplasm | 2.3.1.41 | ERR1022289.contigs.RAST.CDS.318 and ERR1022289.contigs.RAST.CDS.313 | -
3OAR180: 3-oxoacyl-[acyl-carrier-protein] reductase (n-C18:0) | 3-Oxooctadecanoyl-[acyl-carrier protein] + H+ + NADPH <-> (R)-3-Hydroxyoctadecanoyl-[acyl-carrier protein] + NADP+ | cytoplasm | 1.1.1.100 | ERR1022289.contigs.RAST.CDS.1425 or ERR1022289.contigs.RAST.CDS.3409 or ERR1022289.contigs.RAST.CDS.317 | -
3OAS2M3: 2-methylpropionyl-ACPmalonyl-[acyl-carrier-protein] C-acyltransferase (decarboxylating) | 2-methylpropionyl-ACP,isobutyryl-ACP + H+ + Malonyl-[acyl-carrier protein] -> 4-methyl-3-oxo-pentanoyl-ACP + acyl carrier protein + CO2 | cytoplasm | 2.3.1.41 | ERR1022289.contigs.RAST.CDS.313 and ERR1022289.contigs.RAST.CDS.318 | -
3OAR4M5: 4-methyl-3-oxo-pentanoyl-ACPNADP+ oxidoreductase | 4-methyl-3-oxo-pentanoyl-ACP + H+ + NADPH <-> 4-methyl-3-hydroxy-pentanoyl-ACP + NADP+ | cytoplasm | 1.1.1.100 | ERR1022289.contigs.RAST.CDS.1425 or ERR1022289.contigs.RAST.CDS.3409 or ERR1022289.contigs.RAST.CDS.317 | -
3OAS3M4: 3-methylbutanoyl-ACPmalonyl-[acyl-carrier-protein] C-acyltransferase (decarboxylating) | 3-methylbutanoyl-ACP,isovaleryl-ACP + H+ + Malonyl-[acyl-carrier protein] -> 5-methyl-3-oxo-hexanoyl-ACP + acyl carrier protein + CO2 | cytoplasm | 2.3.1.41 | ERR1022289.contigs.RAST.CDS.313 and ERR1022289.contigs.RAST.CDS.318 | -
3OAR5M6: 5-methyl-3-oxo-hexanoyl-ACPNADP+ oxidoreductase | 5-methyl-3-oxo-hexanoyl-ACP + H+ + NADPH <-> 5-methyl-3-hydroxy-hexanoyl-ACP + NADP+ | cytoplasm | 1.1.1.100 | ERR1022289.contigs.RAST.CDS.3409 or ERR1022289.contigs.RAST.CDS.1425 or ERR1022289.contigs.RAST.CDS.317 | -
3HAD5M6: 5-methyl-3-hydroxy-hexanoyl-ACP hydro-lyase | 5-methyl-3-hydroxy-hexanoyl-ACP -> 5-methyl-trans-hex-2-enoyl-ACP + H2O | cytoplasm | 4.2.1.59 | - | -
EAR5M6: 5mthex2eACP[c][e]:nad[c]P+ oxidoreductase (A-specific) | 5-methyl-trans-hex-2-enoyl-ACP + H+ + NADPH -> 5-methyl-hexanoyl-ACP + NADP+ | cytoplasm | 1.3.1.10 | - | -
3OAS5M6: 5-methyl-hexanoyl-ACPmalonyl-[acyl-carrier-protein] C-acyltransferase (decarboxylating) | 5-methyl-hexanoyl-ACP + H+ + Malonyl-[acyl-carrier protein] -> 7-methyl-3-oxo-octanoyl-ACP + acyl carrier protein + CO2 | cytoplasm | 2.3.1.41 | ERR1022289.contigs.RAST.CDS.313 and ERR1022289.contigs.RAST.CDS.318 | -
3OAR7M8: 7-methyl-3-oxo-octanoyl-ACPNADP+ oxidoreductase | 7-methyl-3-oxo-octanoyl-ACP + H+ + NADPH <-> 7-methyl-3-hydroxy-octanoyl-ACP + NADP+ | cytoplasm | 1.1.1.100 | ERR1022289.contigs.RAST.CDS.3409 or ERR1022289.contigs.RAST.CDS.1425 or ERR1022289.contigs.RAST.CDS.317 | -
3HAD7M8: 7-methyl-3-hydroxy-octanoyl-ACP hydro-lyase | 7-methyl-3-hydroxy-octanoyl-ACP -> 7-methyl-trans-oct-2-enoyl-ACP + H2O | cytoplasm | 4.2.1.59 | - | -
EAR7M8: 7mtoct2eACP[c][e]:nad[c]P+ oxidoreductase (A-specific) | 7-methyl-trans-oct-2-enoyl-ACP + H+ + NADPH -> 7-methyl-octanoyl-ACP + NADP+ | cytoplasm | 1.3.1.10 | - | -
3OAS7M8: 7-methyl-octanoyl-ACPmalonyl-[acyl-carrier-protein] C-acyltransferase (decarboxylating) | 7-methyl-octanoyl-ACP + H+ + Malonyl-[acyl-carrier protein] -> 9-methyl-3-oxo-decanoyl-ACP + acyl carrier protein + CO2 | cytoplasm | 2.3.1.41 | ERR1022289.contigs.RAST.CDS.313 and ERR1022289.contigs.RAST.CDS.318 | -
3OAR9M10: 9-methyl-3-oxo-decanoyl-ACPNADP+ oxidoreductase | 9-methyl-3-oxo-decanoyl-ACP + H+ + NADPH <-> 9-methyl-3-hydroxy-decanoyl-ACP + NADP+ | cytoplasm | 1.1.1.100 | ERR1022289.contigs.RAST.CDS.1425 or ERR1022289.contigs.RAST.CDS.3409 or ERR1022289.contigs.RAST.CDS.317 | -
3HAD9M10: 9-methyl-3-hydroxy-decanoyl-ACP hydro-lyase | 9-methyl-3-hydroxy-decanoyl-ACP -> 9-methyl-trans-dec-2-enoyl-ACP + H2O | cytoplasm | 4.2.1.59 | - | -
EAR9M10x: 9-methyl-trans-dec-2-enoyl-ACPNAD+ oxidoreductase (A-specific) | 9-methyl-trans-dec-2-enoyl-ACP + H+ + NADH -> 9-methyl-decanoyl-ACP + NAD+ | cytoplasm | 1.3.1.9 | - | -
3OAS9M10: 9-methyl-decanoyl-ACPmalonyl-[acyl-carrier-protein] C-acyltransferase (decarboxylating) | 9-methyl-decanoyl-ACP + H+ + Malonyl-[acyl-carrier protein] -> 11-methyl-3-oxo-dodecanoyl-ACP + acyl carrier protein + CO2 | cytoplasm | 2.3.1.41 | ERR1022289.contigs.RAST.CDS.318 and ERR1022289.contigs.RAST.CDS.313 | -
3OAR11M12: 11-methyl-3-oxo-dodecanoyl-ACPNADP+ oxidoreductase | 11-methyl-3-oxo-dodecanoyl-ACP + H+ + NADPH <-> 11-methyl-3-hydroxy-dodecanoyl-ACP + NADP+ | cytoplasm | 1.1.1.100 | ERR1022289.contigs.RAST.CDS.3409 or ERR1022289.contigs.RAST.CDS.1425 or ERR1022289.contigs.RAST.CDS.317 | -
3HAD11M12: 11-methyl-3-hydroxy-dodecanoyl-ACP hydro-lyase | 11-methyl-3-hydroxy-dodecanoyl-ACP -> 11-methyl-trans-dodec-2-enoyl-ACP + H2O | cytoplasm | 4.2.1.59 | - | -
EAR11M12x: 11-methyl-trans-dodec-2-enoyl-ACPNAD+ oxidoreductase (A-specific) | 11-methyl-trans-dodec-2-enoyl-ACP + H+ + NADH -> 11-methyl-dodecanoyl-ACP + NAD+ | cytoplasm | 1.3.1.9 | - | -
3OAS11M12: 11-methyl-dodecanoyl-ACPmalonyl-[acyl-carrier-protein] C-acyltransferase (decarboxylating) | 11-methyl-dodecanoyl-ACP + H+ + Malonyl-[acyl-carrier protein] -> 13-methyl-3-oxo-tetra-decanoyl-ACP + acyl carrier protein + CO2 | cytoplasm | 2.3.1.41 | ERR1022289.contigs.RAST.CDS.313 and ERR1022289.contigs.RAST.CDS.318 | -
3OAR13M14: 13-methyl-3-oxo-tetra-decanoyl-ACPNADP+ oxidoreductase | 13-methyl-3-oxo-tetra-decanoyl-ACP + H+ + NADPH <-> 13-methyl-3-hydroxy-tetra-decanoyl-ACP + NADP+ | cytoplasm | 1.1.1.100 | ERR1022289.contigs.RAST.CDS.317 or ERR1022289.contigs.RAST.CDS.3409 or ERR1022289.contigs.RAST.CDS.1425 | -
3HAD13M14: 13-methyl-3-hydroxy-tetra-decanoyl-ACP hydro-lyase | 13-methyl-3-hydroxy-tetra-decanoyl-ACP -> 13-methyl-trans-tetra-dec-2-enoyl-ACP + H2O | cytoplasm | 4.2.1.59 | - | -
EAR13M14x: 13-methyl-trans-tetra-dec-2-enoyl-ACPNAD+ oxidoreductase (A-specific) | 13-methyl-trans-tetra-dec-2-enoyl-ACP + H+ + NADH -> 13-methyl-tetra-decanoyl-ACP + NAD+ | cytoplasm | 1.3.1.9 | - | -
3OAS13M14: 13-methyl-tetra-decanoyl-ACPmalonyl-[acyl-carrier-protein] C-acyltransferase (decarboxylating) | 13-methyl-tetra-decanoyl-ACP + H+ + Malonyl-[acyl-carrier protein] -> 15-methyl-3-oxo-hexa-decanoyl-ACP + acyl carrier protein + CO2 | cytoplasm | 2.3.1.41 | ERR1022289.contigs.RAST.CDS.313 and ERR1022289.contigs.RAST.CDS.318 | -
3OAR15M16: 15-methyl-3-oxo-hexa-decanoyl-ACPNADP+ oxidoreductase | 15-methyl-3-oxo-hexa-decanoyl-ACP + H+ + NADPH <-> 15-methyl-3-hydroxy-hexa-decanoyl-ACP + NADP+ | cytoplasm | 1.1.1.100 | ERR1022289.contigs.RAST.CDS.3409 or ERR1022289.contigs.RAST.CDS.1425 or ERR1022289.contigs.RAST.CDS.317 | -
3HAD15M16: 15-methyl-3-hydroxy-hexa-decanoyl-ACP hydro-lyase | 15-methyl-3-hydroxy-hexa-decanoyl-ACP -> 15-methyl-trans-hexa-dec-2-enoyl-ACP + H2O | cytoplasm | 4.2.1.59 | - | -
EAR15M16x: 15-methyl-trans-hexa-dec-2-enoyl-ACPNAD+ oxidoreductase (A-specific) | 15-methyl-trans-hexa-dec-2-enoyl-ACP + H+ + NADH -> 15-methyl-hexa-decanoyl-ACP + NAD+ | cytoplasm | 1.3.1.9 | - | -
3OAS4M3O6: 4-methyl-3-oxo-hexanoyl-ACPmalonyl-[acyl-carrier-protein] C-acyltransferase (decarboxylating) | 2-methylbutanoyl-ACP,2-methylbutyryl-ACP + H+ + Malonyl-[acyl-carrier protein] -> 4-methyl-3-oxo-hexanoyl-ACP + acyl carrier protein + CO2 | cytoplasm | 2.3.1.41 | ERR1022289.contigs.RAST.CDS.313 and ERR1022289.contigs.RAST.CDS.318 | -
3OAR4M6: 4-methyl-3-oxo-hexanoyl-ACPNADP+ oxidoreductase | 4-methyl-3-oxo-hexanoyl-ACP + H+ + NADPH <-> 4-methyl-3-hydroxy-hexanoyl-ACP + NADP+ | cytoplasm | 1.1.1.100 | ERR1022289.contigs.RAST.CDS.3409 or ERR1022289.contigs.RAST.CDS.1425 or ERR1022289.contigs.RAST.CDS.317 | -
3HAD4M6: 4-methyl-3-hydroxy-hexanoyl-ACP hydro-lyase | 4-methyl-3-hydroxy-hexanoyl-ACP -> 4-methyl-trans-hex-2-enoyl-ACP + H2O | cytoplasm | 4.2.1.59 | - | -
EAR4M6: 4mthex2eACP[c][e]:nad[c]P+ oxidoreductase (A-specific) | 4-methyl-trans-hex-2-enoyl-ACP + H+ + NADPH -> 4-methyl-hexanoyl-ACP + NADP+ | cytoplasm | 1.3.1.10 | - | -
3OAS4M6: 4-methyl-hexanoyl-ACPmalonyl-[acyl-carrier-protein] C-acyltransferase (decarboxylating) | 4-methyl-hexanoyl-ACP + H+ + Malonyl-[acyl-carrier protein] -> 6-methyl-3-oxo-octanoyl-ACP + acyl carrier protein + CO2 | cytoplasm | 2.3.1.41 | ERR1022289.contigs.RAST.CDS.318 and ERR1022289.contigs.RAST.CDS.313 | -
3OAR6M8: 6-methyl-3-oxo-octanoyl-ACPNADP+ oxidoreductase | 6-methyl-3-oxo-octanoyl-ACP + H+ + NADPH <-> 6-methyl-3-hydroxy-octanoyl-ACP + NADP+ | cytoplasm | 1.1.1.100 | ERR1022289.contigs.RAST.CDS.317 or ERR1022289.contigs.RAST.CDS.3409 or ERR1022289.contigs.RAST.CDS.1425 | -
3HAD6M8: 6-methyl-3-hydroxy-octanoyl-ACP hydro-lyase | 6-methyl-3-hydroxy-octanoyl-ACP -> 6-methyl-trans-oct-2-enoyl-ACP + H2O | cytoplasm | 4.2.1.59 | - | -
EAR6M8x: 6-methyl-trans-oct-2-enoyl-ACPNAD+ oxidoreductase (A-specific) | 6-methyl-trans-oct-2-enoyl-ACP + H+ + NADH -> 6-methyl-octanoyl-ACP + NAD+ | cytoplasm | 1.3.1.9 | - | -
3OAS6M8: 6-methyl-octanoyl-ACPmalonyl-[acyl-carrier-protein] C-acyltransferase (decarboxylating) | 6-methyl-octanoyl-ACP + H+ + Malonyl-[acyl-carrier protein] -> 8-methyl-3-oxo-decanoyl-ACP + acyl carrier protein + CO2 | cytoplasm | 2.3.1.41 | ERR1022289.contigs.RAST.CDS.313 and ERR1022289.contigs.RAST.CDS.318 | -
3OAR8M10: 8-methyl-3-oxo-decanoyl-ACPNADP+ oxidoreductase | 8-methyl-3-oxo-decanoyl-ACP + H+ + NADPH <-> 8-methyl-3-hydroxy-decanoyl-ACP + NADP+ | cytoplasm | 1.1.1.100 | ERR1022289.contigs.RAST.CDS.317 or ERR1022289.contigs.RAST.CDS.1425 or ERR1022289.contigs.RAST.CDS.3409 | -
3HAD8M10: 8-methyl-3-hydroxy-decanoyl-ACP hydro-lyase | 8-methyl-3-hydroxy-decanoyl-ACP -> 8-methyl-trans-dec-2-enoyl-ACP + H2O | cytoplasm | 4.2.1.59 | - | -
EAR8M10x: 8-methyl-trans-dec-2-enoyl-ACPNAD+ oxidoreductase (A-specific) | 8-methyl-trans-dec-2-enoyl-ACP + H+ + NADH -> 8-methyl-decanoyl-ACP + NAD+ | cytoplasm | 1.3.1.9 | - | -
3OAS8M10: 8-methyl-decanoyl-ACPmalonyl-[acyl-carrier-protein] C-acyltransferase (decarboxylating) | 8-methyl-decanoyl-ACP + H+ + Malonyl-[acyl-carrier protein] -> 10-methyl-3-oxo-dodecanoyl-ACP + acyl carrier protein + CO2 | cytoplasm | 2.3.1.41 | ERR1022289.contigs.RAST.CDS.318 and ERR1022289.contigs.RAST.CDS.313 | -
3OAR10M12: 10-methyl-3-oxo-dodecanoyl-ACPNADP+ oxidoreductase | 10-methyl-3-oxo-dodecanoyl-ACP + H+ + NADPH <-> 10-methyl-3-hydroxy-dodecanoyl-ACP + NADP+ | cytoplasm | 1.1.1.100 | ERR1022289.contigs.RAST.CDS.317 or ERR1022289.contigs.RAST.CDS.3409 or ERR1022289.contigs.RAST.CDS.1425 | -
3HAD10M12: 10-methyl-3-hydroxy-dodecanoyl-ACP hydro-lyase | 10-methyl-3-hydroxy-dodecanoyl-ACP -> 10-methyl-trans-dodec-2-enoyl-ACP + H2O | cytoplasm | 4.2.1.59 | - | -
EAR10M12: 10mtddec2eACP[c][e]:nad[c]P+ oxidoreductase (A-specific) | 10-methyl-trans-dodec-2-enoyl-ACP + H+ + NADPH -> 10-methyl-dodecanoyl-ACP + NADP+ | cytoplasm | 1.3.1.10 | - | -
3OAS10M12: 10-methyl-dodecanoyl-ACPmalonyl-[acyl-carrier-protein] C-acyltransferase (decarboxylating) | 10-methyl-dodecanoyl-ACP + H+ + Malonyl-[acyl-carrier protein] -> 12-methyl-3-oxo-tetra-decanoyl-ACP + acyl carrier protein + CO2 | cytoplasm | 2.3.1.41 | ERR1022289.contigs.RAST.CDS.318 and ERR1022289.contigs.RAST.CDS.313 | -
3OAR12M14: 12-methyl-3-oxo-tetra-decanoyl-ACPNADP+ oxidoreductase | 12-methyl-3-oxo-tetra-decanoyl-ACP + H+ + NADPH <-> 12-methyl-3-hydroxy-tetra-decanoyl-ACP + NADP+ | cytoplasm | 1.1.1.100 | ERR1022289.contigs.RAST.CDS.3409 or ERR1022289.contigs.RAST.CDS.1425 or ERR1022289.contigs.RAST.CDS.317 | -
3HAD12M14: 12-methyl-3-hydroxy-tetra-decanoyl-ACP hydro-lyase | 12-methyl-3-hydroxy-tetra-decanoyl-ACP -> 12-methyl-trans-tetra-dec-2-enoyl-ACP + H2O | cytoplasm | 4.2.1.59 | - | -
EAR12M14x: 12-methyl-trans-tetra-dec-2-enoyl-ACPNAD+ oxidoreductase (A-specific) | 12-methyl-trans-tetra-dec-2-enoyl-ACP + H+ + NADH -> 12-methyl-tetra-decanoyl-ACP + NAD+ | cytoplasm | 1.3.1.9 | - | -
3OAS12M14: 12-methyl-tetra-decanoyl-ACPmalonyl-[acyl-carrier-protein] C-acyltransferase (decarboxylating) | 12-methyl-tetra-decanoyl-ACP + H+ + Malonyl-[acyl-carrier protein] -> 14-methyl-3-oxo-hexa-decanoyl-ACP + acyl carrier protein + CO2 | cytoplasm | 2.3.1.41 | ERR1022289.contigs.RAST.CDS.313 and ERR1022289.contigs.RAST.CDS.318 | -
3OAR14M16: 14-methyl-3-oxo-hexa-decanoyl-ACPNADP+ oxidoreductase | 14-methyl-3-oxo-hexa-decanoyl-ACP + H+ + NADPH <-> 14-methyl-3-hydroxy-hexa-decanoyl-ACP + NADP+ | cytoplasm | 1.1.1.100 | ERR1022289.contigs.RAST.CDS.317 or ERR1022289.contigs.RAST.CDS.1425 or ERR1022289.contigs.RAST.CDS.3409 | -
3HAD14M16: 14-methyl-3-hydroxy-hexa-decanoyl-ACP hydro-lyase | 14-methyl-3-hydroxy-hexa-decanoyl-ACP -> 14-methyl-trans-hexa-dec-2-enoyl-ACP + H2O | cytoplasm | 4.2.1.59 | - | -
EAR14M16: 14mtpalm2eACP[c][e]:nad[c]P+ oxidoreductase (A-specific) | 14-methyl-trans-hexa-dec-2-enoyl-ACP + H+ + NADPH -> 14-methyl-hexa-decanoyl-ACP + NADP+ | cytoplasm | 1.3.1.10 | - | -
3OAS4M5: 4-methyl-pentanoyl-ACPmalonyl-[acyl-carrier-protein] C-acyltransferase (decarboxylating) | 4-methyl-pentanoyl-ACP + H+ + Malonyl-[acyl-carrier protein] -> 6-methyl-3-oxo-heptanoyl-ACP + acyl carrier protein + CO2 | cytoplasm | 2.3.1.41 | ERR1022289.contigs.RAST.CDS.313 and ERR1022289.contigs.RAST.CDS.318 | -
3OAR6M7: 6-methyl-3-oxo-heptanoyl-ACPNADP+ oxidoreductase | 6-methyl-3-oxo-heptanoyl-ACP + H+ + NADPH <-> 6-methyl-3-hydroxy-heptanoyl-ACP + NADP+ | cytoplasm | 1.1.1.100 | ERR1022289.contigs.RAST.CDS.3409 or ERR1022289.contigs.RAST.CDS.1425 or ERR1022289.contigs.RAST.CDS.317 | -
3OAS60: 3-oxoacyl-[acyl-carrier-protein] synthase (n-C6:0) | Butyryl-ACP (n-C4:0ACP) + H+ + Malonyl-[acyl-carrier protein] -> 3-Oxohexanoyl-[acyl-carrier protein] + acyl carrier protein + CO2 | cytoplasm | 2.3.1.41 | ERR1022289.contigs.RAST.CDS.313 and ERR1022289.contigs.RAST.CDS.318 | -
3OAR60: 3-oxoacyl-[acyl-carrier-protein] reductase (n-C6:0) | 3-Oxohexanoyl-[acyl-carrier protein] + H+ + NADPH <-> (R)-3-Hydroxyhexanoyl-[acyl-carrier protein] + NADP+ | cytoplasm | 1.1.1.100 | ERR1022289.contigs.RAST.CDS.1425 or ERR1022289.contigs.RAST.CDS.3409 or ERR1022289.contigs.RAST.CDS.317 | -
3OAS6M7: 6-methyl-heptanoyl-ACPmalonyl-[acyl-carrier-protein] C-acyltransferase (decarboxylating) | 6-methyl-heptanoyl-ACP + H+ + Malonyl-[acyl-carrier protein] -> 8-methyl-3-oxo-nonanoyl-ACP + acyl carrier protein + CO2 | cytoplasm | 2.3.1.41 | ERR1022289.contigs.RAST.CDS.318 and ERR1022289.contigs.RAST.CDS.313 | -
3OAR8M9: 8-methyl-3-oxo-nonanoyl-ACPNADP+ oxidoreductase | 8-methyl-3-oxo-nonanoyl-ACP + H+ + NADPH <-> 8-methyl-3-hydroxy-nonanoyl-ACP + NADP+ | cytoplasm | 1.1.1.100 | ERR1022289.contigs.RAST.CDS.1425 or ERR1022289.contigs.RAST.CDS.3409 or ERR1022289.contigs.RAST.CDS.317 | -
3OAS80: 3-oxoacyl-[acyl-carrier-protein] synthase (n-C8:0) | H+ + Hexanoyl-ACP (n-C6:0ACP) + Malonyl-[acyl-carrier protein] -> 3-Oxooctanoyl-[acyl-carrier protein] + acyl carrier protein + CO2 | cytoplasm | 2.3.1.41 | ERR1022289.contigs.RAST.CDS.313 and ERR1022289.contigs.RAST.CDS.318 | -
3OAR80: 3-oxoacyl-[acyl-carrier-protein] reductase (n-C8:0) | 3-Oxooctanoyl-[acyl-carrier protein] + H+ + NADPH <-> (R)-3-Hydroxyoctanoyl-[acyl-carrier protein] + NADP+ | cytoplasm | 1.1.1.100 | ERR1022289.contigs.RAST.CDS.1425 or ERR1022289.contigs.RAST.CDS.3409 or ERR1022289.contigs.RAST.CDS.317 | -
3OAS8M9: 8-methyl-nonanoyl-ACPmalonyl-[acyl-carrier-protein] C-acyltransferase (decarboxylating) | 8-methyl-nonanoyl-ACP + H+ + Malonyl-[acyl-carrier protein] -> 10-methyl-3-oxo-undecanoyl-ACP + acyl carrier protein + CO2 | cytoplasm | 2.3.1.41 | ERR1022289.contigs.RAST.CDS.318 and ERR1022289.contigs.RAST.CDS.313 | -
3OAR10M11: 10-methyl-3-oxo-undecanoyl-ACPNADP+ oxidoreductase | 10-methyl-3-oxo-undecanoyl-ACP + H+ + NADPH <-> 10-methyl-3-hydroxy-undecanoyl-ACP + NADP+ | cytoplasm | 1.1.1.100 | ERR1022289.contigs.RAST.CDS.317 or ERR1022289.contigs.RAST.CDS.3409 or ERR1022289.contigs.RAST.CDS.1425 | -
FACOAL140i: Fatty-Acid- Coenzyme A Ligase (Tetradecanoate) | ATP + CoA + tetradecanoate (n-C14:0) -> AMP + Diphosphate + Tetradecanoyl-CoA (n-C14:0CoA) | cytoplasm | 6.2.1.3 | ERR1022289.contigs.RAST.CDS.1502 | -
FACOAL160i: C160 Fatty Acid Activation | ATP + CoA + Hexadecanoate (n-C16:0) -> AMP + Palmitoyl-CoA (n-C16:0CoA) + Diphosphate | cytoplasm | 6.2.1.3 | ERR1022289.contigs.RAST.CDS.1502 | -
FACOAL161: Fatty-Acid- Coenzyme A Ligase (Hexadecenoate) | ATP + CoA + Hexadecenoate (n-C16:1) <-> AMP + Hexadecenoyl-CoA (n-C16:1CoA) + Diphosphate | cytoplasm | - | ERR1022289.contigs.RAST.CDS.1502 | -
FACOAL180i: C180 Fatty Acid Activation | ATP + CoA + octadecanoate (n-C18:0) -> AMP + Diphosphate + Stearoyl-CoA (n-C18:0CoA) | cytoplasm | 6.2.1.3 | ERR1022289.contigs.RAST.CDS.1502 | -
FACOAL181i: C181 Fatty Acid Activation | ATP + CoA + octadecenoate (n-C18:1) -> AMP + Octadecenoyl-CoA (n-C18:1CoA) + Diphosphate | cytoplasm | 6.2.1.3 | ERR1022289.contigs.RAST.CDS.1502 | -
FACOALAI15: fatty-acid--CoA ligase (ANTEISO15) | ATP + CoA + Fatty acid (Anteiso-C15:0) <-> fa4coa,Anteiso-C15:0 CoA Anteisopentadecanoyl-CoA + AMP + Diphosphate | cytoplasm | 6.2.1.3 | ERR1022289.contigs.RAST.CDS.1502 | -
FACOALAI17: fatty-acid--CoA ligase (ANTEISO17) | ATP + CoA + Fatty acid (Anteiso-C17:0) <-> fa12coa,Anteiso-C17:0 CoA Anteisoheptadecanoyl-CoA + AMP + Diphosphate | cytoplasm | 6.2.1.3 | ERR1022289.contigs.RAST.CDS.1502 | -
FACOALI14: fatty-acid--CoA ligase (ISO14) | ATP + CoA + Fatty acid (Iso-C14:0) <-> AMP + fa1coa,Iso-C14:0 CoA Isotetradecanoyl-CoA + Diphosphate | cytoplasm | 6.2.1.3 | ERR1022289.contigs.RAST.CDS.1502 | -
FACOALI15: fatty-acid--CoA ligase (ISO15) | ATP + CoA + Fatty acid (Iso-C15:0) <-> AMP + fa3coa,Iso-C15:0 CoA Isopentadecanoyl-CoA + Diphosphate | cytoplasm | 6.2.1.3 | ERR1022289.contigs.RAST.CDS.1502 | -
FACOALI16: fatty-acid--CoA ligase (ISO16) | ATP + CoA + Fatty acid (iso-C16:0) <-> AMP + fa6coa,Iso-C16:0 CoA Isohexadecanoyl-CoA + Diphosphate | cytoplasm | 6.2.1.3 | ERR1022289.contigs.RAST.CDS.1502 | -
FACOALI17: fatty-acid--CoA ligase (ISO17) | ATP + CoA + Fatty acid (Iso-C17:0) <-> AMP + fa11coa, Iso-C17:0 CoA Isoheptadecanoyl-CoA + Diphosphate | cytoplasm | 6.2.1.3 | ERR1022289.contigs.RAST.CDS.1502 | -
KAS14: beta-ketoacyl-ACP synthase | Acetyl-ACP + H+ + Malonyl-[acyl-carrier protein] -> acyl carrier protein + Acetoacetyl-ACP + CO2 | cytoplasm | 2.3.1.41 | ERR1022289.contigs.RAST.CDS.318 and ERR1022289.contigs.RAST.CDS.313 | -
3OAR40: 3-oxoacyl-[acyl-carrier-protein] reductase (n-C4:0) | Acetoacetyl-ACP + H+ + NADPH <-> (3R)-3-Hydroxyacyl-[acyl-carrier protein] + NADP+ | cytoplasm | 1.1.1.100 | ERR1022289.contigs.RAST.CDS.317 or ERR1022289.contigs.RAST.CDS.1425 or ERR1022289.contigs.RAST.CDS.3409 | -